One subsystem of AGORA2 Citrobacter amalonaticus FDAARGOS 122, a genome-scale metabolic model of Citrobacter amalonaticus FDAARGOS 122, version 2.01: 28 reactions and 39 genes.

- 5-Dehydro-D-gluconate + proton + Nicotinamide adenine dinucleotide phosphate - reduced <=> D-gluconate + Nicotinamide adenine dinucleotide phosphate in the cytosol. 5-dehydro-D-gluconate reductase (EC 1.1.1.69), encoded by Citrobacter_amalonaticus_FDAARGOS_122__.RAST.CDS.1087. MetaNetX MNXR7181.
- ATP + D-gluconate => 6-Phospho-D-gluconate + ADP + proton in the cytosol. gluconokinase (EC 2.7.1.12), encoded by Citrobacter_amalonaticus_FDAARGOS_122__.RAST.CDS.1085 or Citrobacter_amalonaticus_FDAARGOS_122__.RAST.CDS.1151 or Citrobacter_amalonaticus_FDAARGOS_122__.RAST.CDS.2026. Rhea 19436; KEGG R01737; MetaNetX MNXR100390.
- 6-Phospho-D-gluconate => 2-Dehydro-3-deoxy-D-gluconate 6-phosphate + Water in the cytosol. 6-phosphogluconate dehydratase (EC 4.2.1.12), encoded by Citrobacter_amalonaticus_FDAARGOS_122__.RAST.CDS.4458. MetaNetX MNXR1874.
- 2-Dehydro-3-deoxy-D-gluconate 6-phosphate => Glyceraldehyde 3-phosphate + Pyruvate in the cytosol. 2-dehydro-3-deoxy-phosphogluconate aldolase (EC 4.1.2.14), no gene assigned.
- 2-deoxy-D-ribose 5-phosphate(2-) <=> Acetaldehyde + Glyceraldehyde 3-phosphate in the cytosol. 2-Deoxy-D-ribose-5-phosphate acetaldehyde-lyase (EC 4.1.2.4), encoded by Citrobacter_amalonaticus_FDAARGOS_122__.RAST.CDS.983 or Citrobacter_amalonaticus_FDAARGOS_122__.RAST.CDS.3499. MetaNetX MNXR50871.
- Glyceraldehyde 3-phosphate + Sedoheptulose 7-phosphate <=> D-Erythrose 4-phosphate + D-Fructose 6-phosphate in the cytosol. Transaldolase (EC 2.2.1.2), encoded by Citrobacter_amalonaticus_FDAARGOS_122__.RAST.CDS.1466 or Citrobacter_amalonaticus_FDAARGOS_122__.RAST.CDS.473 or Citrobacter_amalonaticus_FDAARGOS_122__.RAST.CDS.2511 or Citrobacter_amalonaticus_FDAARGOS_122__.RAST.CDS.3316. KEGG R01827; MetaNetX MNXR104715.
- Sedoheptulose 1,7-bisphosphate <=> Dihydroxyacetone phosphate + D-Erythrose 4-phosphate in the cytosol. Sedoheptulose 1,7-bisphosphate D-glyceraldehyde-3-phosphate-lyase (EC 4.1.2.13), encoded by (Citrobacter_amalonaticus_FDAARGOS_122__.RAST.CDS.2853 or Citrobacter_amalonaticus_FDAARGOS_122__.RAST.CDS.3483 or Citrobacter_amalonaticus_FDAARGOS_122__.RAST.CDS.2483) or Citrobacter_amalonaticus_FDAARGOS_122__.RAST.CDS.128. MetaNetX MNXR2186.
- D-Erythrose 4-phosphate + D-xylulose 5-phosphate(2-) <=> D-Fructose 6-phosphate + Glyceraldehyde 3-phosphate in the cytosol. Transketolase (EC 2.2.1.1), encoded by (Citrobacter_amalonaticus_FDAARGOS_122__.RAST.CDS.2468 or Citrobacter_amalonaticus_FDAARGOS_122__.RAST.CDS.474) or (Citrobacter_amalonaticus_FDAARGOS_122__.RAST.CDS.3065 or Citrobacter_amalonaticus_FDAARGOS_122__.RAST.CDS.325) or (Citrobacter_amalonaticus_FDAARGOS_122__.RAST.CDS.3064 or Citrobacter_amalonaticus_FDAARGOS_122__.RAST.CDS.326). KEGG R01830; MetaNetX MNXR104869.
- alpha-D-Ribose 5-phosphate + D-xylulose 5-phosphate(2-) <=> Glyceraldehyde 3-phosphate + Sedoheptulose 7-phosphate in the cytosol. Transketolase (EC 2.2.1.1), encoded by (Citrobacter_amalonaticus_FDAARGOS_122__.RAST.CDS.2468 or Citrobacter_amalonaticus_FDAARGOS_122__.RAST.CDS.474) or (Citrobacter_amalonaticus_FDAARGOS_122__.RAST.CDS.3065 or Citrobacter_amalonaticus_FDAARGOS_122__.RAST.CDS.325) or (Citrobacter_amalonaticus_FDAARGOS_122__.RAST.CDS.326 or Citrobacter_amalonaticus_FDAARGOS_122__.RAST.CDS.3064). MetaNetX MNXR104868.
- ATP + Sedoheptulose 7-phosphate => ADP + proton + Sedoheptulose 1,7-bisphosphate in the cytosol. ATPSedoheptulose 7-phosphate 1-phosphotransferase (EC 2.7.1.11), encoded by Citrobacter_amalonaticus_FDAARGOS_122__.RAST.CDS.1536 or Citrobacter_amalonaticus_FDAARGOS_122__.RAST.CDS.1502. MetaNetX MNXR4174.
- 6-Phospho-D-gluconate + Nicotinamide adenine dinucleotide phosphate => Carbon dioxide + Nicotinamide adenine dinucleotide phosphate - reduced + D-ribulose 5-phosphate(2-) in the cytosol. Phosphogluconate Dehydrogenase (EC 1.1.1.351, 1.1.1.44), encoded by Citrobacter_amalonaticus_FDAARGOS_122__.RAST.CDS.78. Rhea 10119; KEGG R01528; MetaNetX MNXR100389.
- D-ribulose 5-phosphate(2-) <=> D-xylulose 5-phosphate(2-) in the cytosol. Ribulose 5-Phosphate 3-Epimerase (EC 5.1.3.1), encoded by Citrobacter_amalonaticus_FDAARGOS_122__.RAST.CDS.1062 or Citrobacter_amalonaticus_FDAARGOS_122__.RAST.CDS.2077. KEGG R01529; MetaNetX MNXR104083.
- alpha-D-Ribose 5-phosphate <=> D-ribulose 5-phosphate(2-) in the cytosol. Ribose-5-Phosphate Isomerase (EC 5.3.1.6), encoded by Citrobacter_amalonaticus_FDAARGOS_122__.RAST.CDS.972. MetaNetX MNXR104084.
- 6-Phospho-D-gluconate + Nicotinamide adenine dinucleotide => Carbon dioxide + Nicotinamide adenine dinucleotide - reduced + D-ribulose 5-phosphate(2-) in the cytosol. phosphogluconate dehydrogenase, NAD-dependent, encoded by Citrobacter_amalonaticus_FDAARGOS_122__.RAST.CDS.78. MetaNetX MNXR22552.
- ATP + 2-deoxy-D-ribose => 2-deoxy-D-ribose 5-phosphate(2-) + ADP + proton in the cytosol. Deoxyribokinase (EC 2.7.1.15), encoded by Citrobacter_amalonaticus_FDAARGOS_122__.RAST.CDS.1747 or Citrobacter_amalonaticus_FDAARGOS_122__.RAST.CDS.1671 or Citrobacter_amalonaticus_FDAARGOS_122__.RAST.CDS.3498 or Citrobacter_amalonaticus_FDAARGOS_122__.RAST.CDS.2854. Rhea 30874; KEGG R02750; MetaNetX MNXR97781.
- 2-Deoxy-D-ribose 1-phosphate <=> 2-deoxy-D-ribose 5-phosphate(2-) in the cytosol. 2-Deoxy-D-Ribose 1-Phosphate 1, 5-Phosphomutase Ec:5.4.2.7, encoded by Citrobacter_amalonaticus_FDAARGOS_122__.RAST.CDS.981. MetaNetX MNXR4396.
- beta-D-glucose 6-phosphate + Nicotinamide adenine dinucleotide phosphate <=> 6-phospho-D-glucono-1,5-lactone + proton + Nicotinamide adenine dinucleotide phosphate - reduced in the cytosol. beta-D-Glucose-6-phosphateNADP+ 1-oxoreductase (EC 1.1.1.49), encoded by Citrobacter_amalonaticus_FDAARGOS_122__.RAST.CDS.4460. MetaNetX MNXR2456.
- 6-phospho-D-glucono-1,5-lactone + Water => 6-Phospho-D-gluconate + proton in the cytosol. 6-Phosphogluconolactonase (EC 3.1.1.31), encoded by Citrobacter_amalonaticus_FDAARGOS_122__.RAST.CDS.3251. Rhea 12559; KEGG R02035; MetaNetX MNXR102539.
- D-Glucose 6-phosphate + Nicotinamide adenine dinucleotide phosphate => 6-phospho-D-glucono-1,5-lactone + proton + Nicotinamide adenine dinucleotide phosphate - reduced in the cytosol. glucose 6-phosphate dehydrogenase, encoded by Citrobacter_amalonaticus_FDAARGOS_122__.RAST.CDS.4460.
- D-glucose [periplasm] + Water [periplasm] + Ubiquinone-8 [cytosol] => D-gluconate [periplasm] + proton [periplasm] + Ubiquinol-8 [cytosol]. Glucose dehydrogenase (ubiquinone-8 as acceptor), periplasmatic, no gene assigned.
- 5-Dehydro-D-gluconate + proton + Nicotinamide adenine dinucleotide - reduced <=> L-Idonate + Nicotinamide adenine dinucleotide in the cytosol. L-idonate 5-dehydrogenase (EC 1.1.1.264), encoded by Citrobacter_amalonaticus_FDAARGOS_122__.RAST.CDS.1086. MetaNetX MNXR21918.
- 5-Dehydro-D-gluconate + proton + Nicotinamide adenine dinucleotide phosphate - reduced => L-Idonate + Nicotinamide adenine dinucleotide phosphate in the cytosol. L-indonate 5-dehydrogenase (NADP) (EC 1.1.1.264), encoded by Citrobacter_amalonaticus_FDAARGOS_122__.RAST.CDS.1086. MetaNetX MNXR6719.
- alpha-D-Ribose 1-phosphate <=> alpha-D-Ribose 5-phosphate in the cytosol. Phosphopentomutase (EC 5.4.2.-, 5.4.2.2, 5.4.2.7), encoded by Citrobacter_amalonaticus_FDAARGOS_122__.RAST.CDS.981. MetaNetX MNXR103115.
- ATP + alpha-D-Ribose 5-phosphate <=> AMP + proton + 5-Phospho-alpha-D-ribose 1-diphosphate in the cytosol. Phosphoribosylpyrophosphate Synthetase (EC 2.7.6.1), encoded by Citrobacter_amalonaticus_FDAARGOS_122__.RAST.CDS.4322. MetaNetX MNXR103215.
- ATP + D-ribose => ADP + proton + alpha-D-Ribose 5-phosphate in the cytosol. Ribokinase (EC 2.7.1.15), encoded by Citrobacter_amalonaticus_FDAARGOS_122__.RAST.CDS.1747 or Citrobacter_amalonaticus_FDAARGOS_122__.RAST.CDS.1671 or Citrobacter_amalonaticus_FDAARGOS_122__.RAST.CDS.3498 or Citrobacter_amalonaticus_FDAARGOS_122__.RAST.CDS.2854. MetaNetX MNXR103431.
- ATP + D-ribulose => ADP + proton + D-ribulose 5-phosphate(2-) in the cytosol. D-Ribulokinase (EC 2.7.1.47), encoded by Citrobacter_amalonaticus_FDAARGOS_122__.RAST.CDS.2557 or Citrobacter_amalonaticus_FDAARGOS_122__.RAST.CDS.544.
- ATP + L-Ribulose => ADP + proton + L-Ribulose 5-phosphate in the cytosol. L-ribulokinase (L-ribulose) (EC 2.7.1.16), encoded by Citrobacter_amalonaticus_FDAARGOS_122__.RAST.CDS.2557. MetaNetX MNXR5448.
- ATP + D-xylulose => ADP + proton + D-xylulose 5-phosphate(2-) in the cytosol. Xylulokinase (EC 2.7.1.17), encoded by Citrobacter_amalonaticus_FDAARGOS_122__.RAST.CDS.1891. KEGG R01639; MetaNetX MNXR105255.

Subsystem: Pentose phosphate pathway